EMBL GEMs Kosmotoga arenicorallina S304: Reactions with no subsystem
Organism: Kosmotoga arenicorallina S304
9 reactions and 8 genes.

reaction | equation | compartment | EC | gene rule | PMID
CYSTAi: Cysteine transaminase irreversible | L-Glutamate + Mercaptopyruvate => 2-Oxoglutarate + L-Cysteine | cytosol | 2.6.1.3 | WP_068346348.1 or WP_068347141.1 | -
Growth: Biomass reaction | 0.000215957 10-Formyltetrahydrofolate + 0.497466 L-Alanine + 0.000215957 S-Adenosyl-L-methionine + 0.286451 L-Arginine + 0.233442 L-Asparagine + 0.233442 L-Aspartate + 52.4155 ATP + 0.00504062 Calcium + 0.00504062 Chloride + 0.000557809 CoA + 9.68419e-05 Co2+ + 0.129292 CTP + 0.000686609 Cu2+ + 0.0886878 L-Cysteine + 0.0253397 DATP + 0.0261638 DCTP + 0.0261638 DGTP + 0.0253397 DTTP + 0.000215957 FAD + 0.00650293 Fe2+ + 0.00756142 Fe3+ + 0.254849 L-Glutamine + 0.254849 L-Glutamate + 0.59329 Glycine + 0.208303 GTP + 47.0666 H2O + 0.0917461 L-Histidine + 0.281354 L-Isoleucine + 0.189029 Potassium + 0.436303 L-Leucine + 0.332324 L-Lysine + 0.148832 L-Methionine + 0.00840103 Magnesium + 0.000215957 5,10-Methylenetetrahydrofolate + 0.000669178 Mn2+ + 9.68419e-05 Menaquinol 8 + 0.00177318 NAD+ + 0.000432883 NADP+ + 0.179414 L-Phenylalanine + 0.214074 L-Proline + 0.000215957 Pyridoxal 5'-phosphate + 0.000215957 Riboflavin + 0.208977 L-Serine + 0.004201 Sulfate + 0.000215957 5,6,7,8-Tetrahydrofolate + 0.000215957 Thiamine diphosphate + 0.245675 L-Threonine + 0.0550478 L-Tryptophan + 0.133541 L-Tyrosine + 0.0968419 Undecaprenyl-diphospho-N-acetylmuramoyl-(N-acetylglucosamine)-L-ala-D-glu-meso-2,6-diaminopimeloyl-D-ala-D-ala + 0.139553 UTP + 0.409798 L-Valine + 0.000330231 Zinc => 52.2462 ADP + 52.2462 H+ + 52.242 Phosphate + 0.749462 Diphosphate | cytosol | - | - | -
CYSTS_2: Cystathionine b synthase | L-Homocysteine + L-Serine => H2O + L Cystathionine | cytosol | - | - | -
CYSTGL_1: Cystathionine g lyase | H2O + L Cystathionine => 2-Oxobutanoate + L-Cysteine + Ammonium | cytosol | - | WP_068348300.1 | -
FLDO: NAD(P)H-flavin oxidoreductase | Reduced FMN + NADP+ => FMN + H+ + NADPH | cytosol | 1.5.1.39 | - | -
NOX: NADH oxidase | H+ + NADH + O2 => Hydrogen peroxide + NAD+ | cytosol | 1.6.3.3 | WP_068346116.1 and WP_068346118.1 | -
PGAMTi: Phosphoglucosamine mutase | D-Glucosamine 6-phosphate => D-Glucosamine 1-phosphate | cytosol | 5.4.2.10 | WP_084251373.1 | -
FRNDPR2r_1: Ferredoxin : nadp reductase | H+ + NADH + 2 NADP+ + Ferredoxin (reduced form 4:2) => NAD+ + 2 NADPH + Ferredoxin (oxidized form 4:2) | cytosol | - | WP_068348002.1 | -
POR_2: Pyruvate synthase | CoA + Pyruvate + Ferredoxin (oxidized form 4:2) <=> Acetyl-CoA + CO2 + H+ + Ferredoxin (reduced form 4:2) | cytosol | - | WP_068345428.1 | -

Genes: WP_068346348.1, WP_068347141.1, WP_068348300.1, WP_068348002.1, WP_068346116.1, WP_068346118.1, WP_084251373.1, WP_068345428.1